External stimuli response > symbiont > symbiosis signalling pathway > infection-specific kinase (RINRK)
Petunia axillaris, MapMan bin assignment (PLAZA 5.0)

Identifier: 26.10.1.11
Parent bin: External stimuli response > symbiont > symbiosis signalling pathway

Genes assigned to this bin (3):
- Peaxi162Scf00496g00815
- Peaxi162Scf00017g02331
- Peaxi162Scf00429g00013
